Organism: Thermoanaerobacter italicus Ab9, genome GCF_000025645.1 (Clostridia); 3 of 3 orthologous groups of one pathway present.

- LipA, Lipoate synthase (COG0320; EC 2.8.1.8): THIT_RS07480 (WP_012995493.1, 282 aa)
  [[Fe-S] cluster scaffold protein carrying a second [4Fe-4S](2+) cluster] + N(6)-octanoyl-L-lysyl-[protein] + 2 oxidized [2Fe-2S]-[ferredoxin] + 2 S-adenosyl-L-methionine + 4 H(+) = [[Fe-S] cluster scaffold protein] + N(6)-[(R)-dihydrolipoyl]-L-lysyl-[protein] + 4 Fe(3+) + 2 hydrogen sulfide + 2 5'-deoxyadenosine + 2 L-methionine + 2 reduced [2Fe-2S]-[ferredoxin]
- LipB, Lipoate-protein ligase B (COG0321; EC 2.3.1.181): THIT_RS07485 (WP_012995494.1, 228 aa)
  octanoyl-[ACP] + L-lysyl-[protein] = N(6)-octanoyl-L-lysyl-[protein] + holo-[ACP] + H(+)
- LplA, Lipoate-protein ligase A (COG0095; EC 6.3.1.20): THIT_RS01295 (WP_012994411.1, 326 aa)
  L-lysyl-[lipoyl-carrier protein] + (R)-lipoate + ATP = N(6)-[(R)-lipoyl]-L-lysyl-[lipoyl-carrier protein] + AMP + diphosphate + H(+)

Pathway or system: Lipoate biosynthesis.
